Organism: Nocardiopsis algeriensis. Proteins placed by automatic annotation (unreviewed entries).

Member: phosphoenolpyruvate guanylyltransferase (EC 2.7.7.105). Genes: fbiD (FHS13_002289, A0A841INM0)
  phosphoenolpyruvate + GTP + H(+) = enolpyruvoyl-2-diphospho-5'-guanosine + diphosphate [RHEA:30519]

Pathway: coenzyme F420 biosynthesis (cofactor biosynthesis) in Nocardiopsis algeriensis.
